Clusters of the STRING functional association network
Organism: Acinetobacter baylyi

Mixed, incl. Acylglycerol O-acyltransferase activity, and CDP-alcohol phosphatidyltransferase: Q6FBP8_ACIAD; Q6FBP9_ACIAD; Q6FBQ0_ACIAD; Q6FBQ2_ACIAD; Q6FBQ3_ACIAD
Choline metabolic process, and BCCT transporter family: Q6FDF4_ACIAD; betT2; betT1; betI; betB; betA
Mixed, incl. Cellular polysaccharide metabolic process, and Disease: Q6F9S9_ACIAD; Q6F9T2_ACIAD; Q6FA51_ACIAD; map; Q6FAQ3_ACIAD; Q6FAT3_ACIAD; Q6FAU5_ACIAD; Q6FEV5_ACIAD; Q6FEU6_ACIAD; Q6FEJ1_ACIAD; Q6FEI7_ACIAD; Q6FEI6_ACIAD; Q6FEI5_ACIAD; Q6FEI4_ACIAD; Q6FEI3_ACIAD; Q6FEH5_ACIAD; trmB; Q6FCN5_ACIAD; Q6FCK1_ACIAD; Q6FCB4_ACIAD; Q6FD32_ACIAD; Q6FD33_ACIAD; Q6FDG5_ACIAD; Q6FDI3_ACIAD; vanK; Q6F9D6_ACIAD; Q6F9D7_ACIAD; pglL1; Q6FFR9_ACIAD; Q6FC40_ACIAD; Q6FC41_ACIAD; Q6FC42_ACIAD; Q6FC43_ACIAD; Q6FC44_ACIAD; Q6FC75_ACIAD; Q6FC76_ACIAD; Q6FC78_ACIAD; Q6FC92_ACIAD; Q6F7K8_ACIAD; Q6F884_ACIAD; Q6F8E7_ACIAD; Q6F8G4_ACIAD; serS; trmL; Q6F7V0_ACIAD; Q6F7W1_ACIAD; Q6FBE4_ACIAD; Q6FBC7_ACIAD; Q6FBC6_ACIAD; dcaA; dcaK; dcaP; Q937S7_ACIAD; Q6FBP6_ACIAD
Mostly uncharacterized, incl. Glycosyltransferase activity, and ATPase-coupled lipid transmembrane transporter activity: Q6F9S9_ACIAD; Q6F9T2_ACIAD; Q6FA51_ACIAD; map; Q6FAQ3_ACIAD; Q6FAT3_ACIAD; Q6FAU5_ACIAD; Q6FEV5_ACIAD; Q6FEU6_ACIAD; Q6FEJ1_ACIAD; Q6FEI7_ACIAD; Q6FEI6_ACIAD; Q6FEI5_ACIAD; Q6FEI4_ACIAD; Q6FEI3_ACIAD; Q6FEH5_ACIAD; Q6FCK1_ACIAD; Q6FCB4_ACIAD; Q6FD32_ACIAD; Q6FD33_ACIAD; Q6FDG5_ACIAD; Q6FDI3_ACIAD; vanK; Q6F9D6_ACIAD; Q6F9D7_ACIAD; pglL1; Q6FFR9_ACIAD; Q6FC40_ACIAD; Q6FC41_ACIAD; Q6FC42_ACIAD; Q6FC43_ACIAD; Q6FC44_ACIAD; Q6FC75_ACIAD; Q6FC76_ACIAD; Q6FC78_ACIAD; Q6FC92_ACIAD; Q6F7K8_ACIAD; Q6F884_ACIAD; Q6F8E7_ACIAD; Q6F7V0_ACIAD; Q6F7W1_ACIAD; Q6FBE4_ACIAD; Q6FBC7_ACIAD; Q6FBC6_ACIAD; dcaA; dcaK; dcaP; Q937S7_ACIAD; Q6FBP6_ACIAD
Mostly uncharacterized, incl. ATPase-coupled lipid transmembrane transporter activity, and Glycosyl transferase 4-like: Q6FA51_ACIAD; map; Q6FAQ3_ACIAD; Q6FAT3_ACIAD; Q6FAU5_ACIAD; Q6FEV5_ACIAD; Q6FEU6_ACIAD; Q6FEJ1_ACIAD; Q6FEI7_ACIAD; Q6FEI6_ACIAD; Q6FEI5_ACIAD; Q6FEI4_ACIAD; Q6FEI3_ACIAD; Q6FEH5_ACIAD; Q6FCK1_ACIAD; Q6FCB4_ACIAD; Q6FD32_ACIAD; Q6FD33_ACIAD; Q6FDG5_ACIAD; Q6FDI3_ACIAD; vanK; Q6F9D6_ACIAD; Q6F9D7_ACIAD; pglL1; Q6FFR9_ACIAD; Q6FC40_ACIAD; Q6FC41_ACIAD; Q6FC42_ACIAD; Q6FC43_ACIAD; Q6FC44_ACIAD; Q6FC75_ACIAD; Q6FC76_ACIAD; Q6FC78_ACIAD; Q6FC92_ACIAD; Q6F7K8_ACIAD; Q6F884_ACIAD; Q6F8E7_ACIAD; Q6F7V0_ACIAD; Q6F7W1_ACIAD; Q6FBE4_ACIAD; Q6FBC7_ACIAD; Q6FBC6_ACIAD; Q6FBP6_ACIAD
Mostly uncharacterized, incl. ATPase-coupled lipid transmembrane transporter activity, and Outer membrane porin, bacterial: Q6FA51_ACIAD; map; Q6FAQ3_ACIAD; Q6FAT3_ACIAD; Q6FAU5_ACIAD; Q6FEV5_ACIAD; Q6FEU6_ACIAD; Q6FEH5_ACIAD; Q6FCK1_ACIAD; Q6FCB4_ACIAD; Q6FD32_ACIAD; Q6FD33_ACIAD; Q6FDG5_ACIAD; Q6FDI3_ACIAD; vanK; Q6F9D6_ACIAD; Q6F9D7_ACIAD; pglL1; Q6FFR9_ACIAD; Q6FC40_ACIAD; Q6FC41_ACIAD; Q6FC42_ACIAD; Q6FC43_ACIAD; Q6FC44_ACIAD; Q6FC75_ACIAD; Q6FC76_ACIAD; Q6FC78_ACIAD; Q6FC92_ACIAD; Q6F7K8_ACIAD; Q6F884_ACIAD; Q6F8E7_ACIAD; Q6F7V0_ACIAD; Q6F7W1_ACIAD; Q6FBE4_ACIAD; Q6FBC7_ACIAD; Q6FBC6_ACIAD; Q6FBP6_ACIAD
Mostly uncharacterized, incl. ATPase-coupled lipid transmembrane transporter activity, and Alpha/Beta hydrolase fold: Q6FA51_ACIAD; map; Q6FAQ3_ACIAD; Q6FAT3_ACIAD; Q6FAU5_ACIAD; Q6FEV5_ACIAD; Q6FEH5_ACIAD; Q6FCK1_ACIAD; Q6FCB4_ACIAD; Q6FD32_ACIAD; Q6FD33_ACIAD; Q6FDG5_ACIAD; pglL1; Q6FFR9_ACIAD; Q6FC40_ACIAD; Q6FC41_ACIAD; Q6FC42_ACIAD; Q6FC43_ACIAD; Q6FC44_ACIAD; Q6FC75_ACIAD; Q6FC76_ACIAD; Q6FC78_ACIAD; Q6FC92_ACIAD; Q6F7K8_ACIAD; Q6F884_ACIAD; Q6F8E7_ACIAD; Q6F7V0_ACIAD; Q6F7W1_ACIAD; Q6FBE4_ACIAD; Q6FBC7_ACIAD; Q6FBC6_ACIAD; Q6FBP6_ACIAD
Mostly uncharacterized, incl. ATPase-coupled lipid transmembrane transporter activity, and Transmembrane beta strand: Q6FAT3_ACIAD; Q6FEH5_ACIAD; Q6FCK1_ACIAD; Q6FCB4_ACIAD; Q6FD32_ACIAD; Q6FD33_ACIAD; Q6FDG5_ACIAD; pglL1; Q6FFR9_ACIAD; Q6FC40_ACIAD; Q6FC41_ACIAD; Q6FC42_ACIAD; Q6FC43_ACIAD; Q6FC44_ACIAD; Q6FC75_ACIAD; Q6FC76_ACIAD; Q6FC78_ACIAD; Q6FC92_ACIAD; Q6F7K8_ACIAD; Q6F8E7_ACIAD; Q6F7V0_ACIAD; Q6F7W1_ACIAD; Q6FBE4_ACIAD; Q6FBC7_ACIAD; Q6FBC6_ACIAD; Q6FBP6_ACIAD
Mostly uncharacterized, incl. ATPase-coupled lipid transmembrane transporter activity, and Transmembrane beta strand: Q6FEH5_ACIAD; Q6FCK1_ACIAD; Q6FD32_ACIAD; Q6FD33_ACIAD; pglL1; Q6FFR9_ACIAD; Q6FC40_ACIAD; Q6FC41_ACIAD; Q6FC42_ACIAD; Q6FC43_ACIAD; Q6FC44_ACIAD; Q6FC75_ACIAD; Q6FC76_ACIAD; Q6FC78_ACIAD; Q6FC92_ACIAD; Q6F7K8_ACIAD; Q6F8E7_ACIAD; Q6F7V0_ACIAD; Q6F7W1_ACIAD; Q6FBE4_ACIAD; Q6FBP6_ACIAD
Mostly uncharacterized, incl. Serine-type endopeptidase activity, and O-Antigen ligase: Q6FEH5_ACIAD; Q6FCK1_ACIAD; Q6FD32_ACIAD; Q6FD33_ACIAD; pglL1; Q6FFR9_ACIAD; Q6FC75_ACIAD; Q6FC76_ACIAD; Q6FC78_ACIAD; Q6FC92_ACIAD; Q6F7K8_ACIAD; Q6F8E7_ACIAD; Q6F7V0_ACIAD; Q6F7W1_ACIAD; Q6FBE4_ACIAD; Q6FBP6_ACIAD
Mostly uncharacterized, incl. O-Antigen ligase, and Xylan metabolic process: Q6FEH5_ACIAD; Q6FD32_ACIAD; Q6FD33_ACIAD; pglL1; Q6FFR9_ACIAD; Q6FC75_ACIAD; Q6FC76_ACIAD; Q6FC78_ACIAD; Q6F7K8_ACIAD; Q6F7V0_ACIAD; Q6FBE4_ACIAD
Mixed, incl. Xylan metabolic process, and TonB, C-terminal: Q6FC75_ACIAD; Q6FC76_ACIAD; Q6FC78_ACIAD; Q6F7K8_ACIAD; Q6F7V0_ACIAD; Q6FBE4_ACIAD
ATPase-coupled lipid transmembrane transporter activity, and NMT1-like family: Q6FC40_ACIAD; Q6FC41_ACIAD; Q6FC42_ACIAD; Q6FC43_ACIAD; Q6FC44_ACIAD
Mixed, incl. Protein initiator methionine removal, and OmpW family: Q6FA51_ACIAD; map; Q6FAQ3_ACIAD; Q6FAU5_ACIAD; Q6FEV5_ACIAD; Q6F884_ACIAD
Mixed, incl. rRNA 2-O-methylation, and 50S ribosome-binding GTPase: rlmB; truA; Q6FEV0_ACIAD; rsmI; obg; rsmH; Q6F981_ACIAD; rsfS; engB; rluD
Mixed, incl. NodB homology domain, and Glycosyl transferase 4-like: Q6FEI7_ACIAD; Q6FEI6_ACIAD; Q6FEI5_ACIAD; Q6FEI4_ACIAD; Q6FEI3_ACIAD
rRNA 2-O-methylation, and tRNA pseudouridine synthesis: rlmB; truA; Q6FEV0_ACIAD; rsmI; rsmH
Mixed, incl. Xylan metabolic process, and Methyltransferase complex: trmB; Q6FCN5_ACIAD; Q6F8G4_ACIAD; serS; trmL
Mixed, incl. Mycolic acid cyclopropane synthetase, and Rhomboid family: Q6FDB9_ACIAD; Q6FDC0_ACIAD; Q6FC03_ACIAD; Q6FC04_ACIAD; Q6FC05_ACIAD; Q6FC06_ACIAD
Mixed, incl. Calycin, and Motif C-terminal to PAS motifs (likely to contribute to PAS structural domain): Q6F9C9_ACIAD; Q6F9D0_ACIAD; Q6F9D1_ACIAD; Q6F9D3_ACIAD; rarD; mdfA
Peptide transport, and Prokaryotic transglycosylase, active site: Q6FD34_ACIAD; Q6FD35_ACIAD; Q6FD36_ACIAD; Q6FD37_ACIAD; Q6FD38_ACIAD; Q6FD39_ACIAD; Q6FD41_ACIAD; Q6FC26_ACIAD; Q6FC45_ACIAD; Q6FC46_ACIAD; Q6FC47_ACIAD; Q6FC48_ACIAD; Q6FC49_ACIAD; Q93D19_ACIAD; Q93D18_ACIAD
Dipeptide transport, and Peptide transport: Q6FC26_ACIAD; Q6FC46_ACIAD; Q6FC47_ACIAD; Q6FC48_ACIAD; Q6FC49_ACIAD
Peptide transport: Q6FD35_ACIAD; Q6FD36_ACIAD; Q6FD37_ACIAD; Q6FD38_ACIAD; Q6FD39_ACIAD
Mixed, incl. Secretion by cell, and Porin activity: Q6FAL0_ACIAD; Q6FFF0_ACIAD; Q6FF83_ACIAD; Q6FF58_ACIAD; Q6FF57_ACIAD; Q6FF56_ACIAD; Q6FEF0_ACIAD; Q6FCP7_ACIAD; Q6F766_ACIAD; Q6F769_ACIAD; Q6F770_ACIAD; Q6F771_ACIAD; Q6FFL9_ACIAD; Q6FFL7_ACIAD; Q6FFL6_ACIAD; Q6FFL5_ACIAD; Q6FFJ8_ACIAD; Q6F7A9_ACIAD; Q6F7A6_ACIAD; Q6F784_ACIAD; Q6F783_ACIAD; Q6F782_ACIAD; Q6F930_ACIAD; Q6F929_ACIAD; Q6F928_ACIAD; Q6F927_ACIAD; Q6F926_ACIAD; Q6F925_ACIAD; Q6F924_ACIAD; Q6F923_ACIAD; Q6F922_ACIAD; Q6F921_ACIAD; Q6F920_ACIAD; Q6F918_ACIAD; Q6F917_ACIAD; Q6F916_ACIAD; Q6F915_ACIAD; Q6F914_ACIAD; Q6F913_ACIAD; Q6FDT2_ACIAD; Q6F809_ACIAD; Q6F808_ACIAD; Q6F8K2_ACIAD; Q6FBI7_ACIAD; Q6FBD8_ACIAD; Q6FG17_ACIAD; Q6FB98_ACIAD
Mixed, incl. Secretion by cell, and Host cell: Q6FFL9_ACIAD; Q6FFL7_ACIAD; Q6FFL6_ACIAD; Q6FFL5_ACIAD; Q6F784_ACIAD; Q6F783_ACIAD; Q6F782_ACIAD; Q6F930_ACIAD; Q6F929_ACIAD; Q6F928_ACIAD; Q6F927_ACIAD; Q6F926_ACIAD; Q6F925_ACIAD; Q6F924_ACIAD; Q6F923_ACIAD; Q6F922_ACIAD; Q6F921_ACIAD; Q6F920_ACIAD; Q6F918_ACIAD; Q6F917_ACIAD; Q6F916_ACIAD; Q6F915_ACIAD; Q6F914_ACIAD; Q6F913_ACIAD; Q6F809_ACIAD; Q6F808_ACIAD; Q6FBD8_ACIAD
Mixed, incl. 50S ribosomal protein L30e-like, and Pseudouridine synthase, RluC/RluD: obg; Q6F981_ACIAD; rsfS; engB; rluD
Mixed, incl. Secretion by cell, and Host cell: Q6F784_ACIAD; Q6F783_ACIAD; Q6F782_ACIAD; Q6F930_ACIAD; Q6F929_ACIAD; Q6F928_ACIAD; Q6F927_ACIAD; Q6F926_ACIAD; Q6F925_ACIAD; Q6F924_ACIAD; Q6F923_ACIAD; Q6F922_ACIAD; Q6F921_ACIAD; Q6F920_ACIAD; Q6F918_ACIAD; Q6F917_ACIAD; Q6F916_ACIAD; Q6F915_ACIAD; Q6F914_ACIAD; Q6F913_ACIAD; Q6FBD8_ACIAD
Secretion by cell, and Anti-sigma factor antagonist activity: Q6F930_ACIAD; Q6F929_ACIAD; Q6F928_ACIAD; Q6F927_ACIAD; Q6F926_ACIAD; Q6F925_ACIAD; Q6F924_ACIAD; Q6F923_ACIAD; Q6F922_ACIAD; Q6F921_ACIAD; Q6F920_ACIAD; Q6F918_ACIAD; Q6F917_ACIAD; Q6F916_ACIAD; Q6F915_ACIAD; Q6FBD8_ACIAD
Secretion by cell, and Clp, repeat (R) domain: Q6F922_ACIAD; Q6F921_ACIAD; Q6F920_ACIAD; Q6F918_ACIAD; Q6F917_ACIAD; Q6F916_ACIAD; Q6F915_ACIAD
Mixed, incl. Anti-sigma factor antagonist activity, and PAAR motif: Q6F930_ACIAD; Q6F929_ACIAD; Q6F928_ACIAD; Q6F927_ACIAD; Q6F925_ACIAD; Q6F924_ACIAD; Q6F923_ACIAD
Mostly uncharacterized, incl. Pore complex, and Pirin, C-terminal domain: Q6FAL0_ACIAD; Q6FFF0_ACIAD; Q6FF83_ACIAD; Q6FF58_ACIAD; Q6FF57_ACIAD; Q6FF56_ACIAD; Q6FEF0_ACIAD; Q6FCP7_ACIAD; Q6F766_ACIAD; Q6F769_ACIAD; Q6F770_ACIAD; Q6F771_ACIAD; Q6FFJ8_ACIAD; Q6FDT2_ACIAD; Q6F8K2_ACIAD; Q6FBI7_ACIAD; Q6FG17_ACIAD; Q6FB98_ACIAD
Mostly uncharacterized, incl. Methyltransferase Ppm1/Ppm2/Tcmp, and Domain of unknown function DUF2846: Q6FAL0_ACIAD; Q6FFF0_ACIAD; Q6FF83_ACIAD; Q6FEF0_ACIAD; Q6FCP7_ACIAD; Q6FFJ8_ACIAD; Q6FDT2_ACIAD; Q6F8K2_ACIAD; Q6FBI7_ACIAD; Q6FG17_ACIAD; Q6FB98_ACIAD
Mixed, incl. Domain of unknown function DUF2846, and Oxidoreductase activity, acting on the CH-CH group of donors, oxygen as acceptor: Q6FAL0_ACIAD; Q6FF83_ACIAD; Q6FCP7_ACIAD; Q6FFJ8_ACIAD; Q6F8K2_ACIAD
Mostly uncharacterized, incl. Thiaminase activity, and Modified amino acid transport: Q6FAJ7_ACIAD; Q6FAJ8_ACIAD; Q6FAJ9_ACIAD; Q6FAK0_ACIAD; Q6FAK1_ACIAD; Q6F6X7_ACIAD; Q6FE31_ACIAD; Q6F8D7_ACIAD; Q6F8D8_ACIAD; Q6F8D9_ACIAD; Q6F8E0_ACIAD; Q6F8E1_ACIAD; Q6F8E4_ACIAD; Q6F7X2_ACIAD
Mixed, incl. Thiaminase activity, and Modified amino acid transport: Q6FAJ7_ACIAD; Q6FAJ8_ACIAD; Q6FAJ9_ACIAD; Q6FAK0_ACIAD; Q6FAK1_ACIAD
Mixed, incl. Nucleotide transmembrane transporter activity, and Patatin-like phospholipase: Q6F8D7_ACIAD; Q6F8D8_ACIAD; Q6F8D9_ACIAD; Q6F8E0_ACIAD; Q6F8E1_ACIAD
TauD/TfdA-like domain, and Signal: Q6FDZ2_ACIAD; Q6FDZ1_ACIAD; Q6FDZ0_ACIAD; Q6FDY8_ACIAD; Q6FDY7_ACIAD
Mixed, incl. Unfolded protein binding, and Stress response: htpG; Q6FF09_ACIAD; cbpA; hslO; clpP; clpX; Q6FEP6_ACIAD; clpB; hslR; hscC; dnaJ; ibp; groL; groS; Q6F8N4_ACIAD; ftsH; rlmE; Q6F8N0_ACIAD; Q6F8M9_ACIAD; dnaK; grpE
Mixed, incl. Protein of unknown function DUF805, and Dienelactone hydrolase family: Q6FCS6_ACIAD; Q6FCS5_ACIAD; Q6FDD3_ACIAD; Q6FDD4_ACIAD; Q6FDD5_ACIAD; Q6FDD6_ACIAD; Q6FDD7_ACIAD; Q6FDD8_ACIAD; Q6FDD9_ACIAD; fbp; Q6FDE1_ACIAD; Q6FDE3_ACIAD; Q6F739_ACIAD; Q6F740_ACIAD; Q6F773_ACIAD; Q6FB95_ACIAD; Q6F8R9_ACIAD; Q6F8R8_ACIAD
